Glycine biosynthesis in Agromyces ramosus

Class: Amino-acid biosynthesis. Proteins placed by automatic annotation (unreviewed entries).

Sub-pathway: glycine from L-serine
Step 1 of 1: glycine hydroxymethyltransferase (EC 2.1.2.1). Genes: glyA (EV187_2517, A0A4Q7MBC7)
  (6R)-5,10-methylene-5,6,7,8-tetrahydrofolate + glycine + H2O = (6S)-5,6,7,8-tetrahydrofolate + L-serine [RHEA:15481]
